# Glycolysis / Gluconeogenesis - Campylobacter jejuni subsp. jejuni NCTC 11168 = ATCC 700819
KEGG pathway cje00010
Organism: Campylobacter jejuni subsp. jejuni NCTC 11168 = ATCC 700819 (Prokaryotes > Bacteria > Campylobacterota > Campylobacter)
Genes are placed on KEGG's reference pathway by orthology. The organism may not use every step.
Class: Metabolism > Carbohydrate metabolism

Glycolysis is the process of converting glucose into pyruvate and generating small amounts of ATP (energy) and NADH (reducing power). It is a central pathway that produces important precursor metabolites: six-carbon compounds of glucose-6P and fructose-6P and three-carbon compounds of glycerone-P, glyceraldehyde-3P, glycerate-3P, phosphoenolpyruvate, and pyruvate. Acetyl-CoA, another important precursor metabolite, is produced by oxidative decarboxylation of pyruvate. When the enzyme genes of this pathway are examined in completely sequenced genomes, the reaction steps of three-carbon compounds from glycerone-P to pyruvate form a conserved core module, which is found in almost all organisms and which sometimes contains operon structures in bacterial genomes. Gluconeogenesis is a synthesis pathway of glucose from noncarbohydrate precursors. It is essentially a reversal of glycolysis with minor variations of alternative paths.

## Gluconeogenesis, oxaloacetate => fructose-6P (module M00003, complete in this genome)
Step 1: Oxaloacetate => Phosphoenolpyruvate. ATP + Oxaloacetate <=> ADP + Phosphoenolpyruvate + CO2 (R00341, EC 4.1.1.49). Catalysed by phosphoenolpyruvate carboxykinase (ATP): pckA (Cj0932c).
Step 2: Phosphoenolpyruvate <=> 2-Phospho-D-glycerate. 2-Phospho-D-glycerate <=> Phosphoenolpyruvate + H2O (R00658, EC 4.2.1.11). Catalysed by enolase 1/2/3: eno (Cj1672c).
Step 3: 2-Phospho-D-glycerate <=> 3-Phospho-D-glycerate (R01518, EC 5.4.2.12). Catalysed by 2,3-bisphosphoglycerate-independent phosphoglycerate mutase: pgm (Cj0434).
Step 4: 3-Phospho-D-glycerate <=> 3-Phospho-D-glyceroyl phosphate. ATP + 3-Phospho-D-glycerate <=> ADP + 3-Phospho-D-glyceroyl phosphate (R01512, EC 2.7.2.3). Catalysed by phosphoglycerate kinase: pgk (Cj1402c).
Step 5: 3-Phospho-D-glyceroyl phosphate <=> D-Glyceraldehyde 3-phosphate. D-Glyceraldehyde 3-phosphate + Orthophosphate + NAD+ <=> 3-Phospho-D-glyceroyl phosphate + NADH + H+ (R01061, EC 1.2.1.12). Catalysed by glyceraldehyde 3-phosphate dehydrogenase (phosphorylating): gapA (Cj1403c).
Step 6: D-Glyceraldehyde 3-phosphate <=> Glycerone phosphate (R01015, EC 5.3.1.1). Catalysed by triosephosphate isomerase (TIM): tpiA (Cj1401c).
Step 7: Glycerone phosphate + D-Glyceraldehyde 3-phosphate <=> D-Fructose 1,6-bisphosphate. D-Fructose 1,6-bisphosphate <=> Glycerone phosphate + D-Glyceraldehyde 3-phosphate (R01068, EC 4.1.2.13). Catalysed by fructose-bisphosphate aldolase, class II: fba (Cj0597).
Step 8: D-Fructose 1,6-bisphosphate => D-Fructose 6-phosphate. D-Fructose 1,6-bisphosphate + H2O <=> D-Fructose 6-phosphate + Orthophosphate (R00762, EC 3.1.3.11). Catalysed by fructose-1,6-bisphosphatase I: fbp (Cj0840c).

## Glycolysis (Embden-Meyerhof pathway), glucose => pyruvate (module M00001, partly present)
Step 1: alpha-D-Glucose => alpha-D-Glucose 6-phosphate. Reaction R01786 or R02189 or R09085. No gene is listed for this step.
Step 2: alpha-D-Glucose 6-phosphate <=> D-Fructose 6-phosphate (R13199, EC 5.3.1.9). Catalysed by glucose-6-phosphate isomerase: pgi (Cj1535c).
Step 3: D-Fructose 6-phosphate => D-Fructose 1,6-bisphosphate. Reaction R00756 or R05805. No gene is listed for this step.
Step 4: D-Fructose 1,6-bisphosphate <=> Glycerone phosphate + D-Glyceraldehyde 3-phosphate. Reaction R01068 (fba), as in step 7 of module M00003.
Step 5: Glycerone phosphate <=> D-Glyceraldehyde 3-phosphate. Reaction R01015 (tpiA), as in step 6 of module M00003.
Step 6: D-Glyceraldehyde 3-phosphate <=> 3-Phospho-D-glyceroyl phosphate. Reaction R01061 (gapA), as in step 5 of module M00003.
Step 7: 3-Phospho-D-glyceroyl phosphate <=> 3-Phospho-D-glycerate. Reaction R01512 (pgk), as in step 4 of module M00003.
Step 8: 3-Phospho-D-glycerate <=> 2-Phospho-D-glycerate. Reaction R01518 (pgm), as in step 3 of module M00003.
Step 9: 2-Phospho-D-glycerate <=> Phosphoenolpyruvate. Reaction R00658 (eno), as in step 2 of module M00003.
Step 10: Phosphoenolpyruvate => Pyruvate. ATP + Pyruvate <=> ADP + Phosphoenolpyruvate (R00200, EC 2.7.1.40). Catalysed by pyruvate kinase: pyk (Cj0392c).

## Further reactions
Pyruvate <=> Acetyl-CoA. 2 Reduced ferredoxin + Acetyl-CoA + CO2 + 2 H+ <=> 2 Oxidized ferredoxin + Pyruvate + CoA (R01196, EC 1.2.7.1, 1.2.7.11). Catalysed by 2-oxoglutarate/2-oxoacid ferredoxin oxidoreductase subunit alpha: oorA (Cj0536); 2-oxoglutarate/2-oxoacid ferredoxin oxidoreductase subunit beta: oorB (Cj0537); pyruvate-ferredoxin/flavodoxin oxidoreductase: Cj1476c.
alpha-D-Glucose 6-phosphate <=> beta-D-Glucose 6-phosphate (R02739, EC 5.3.1.9). Catalysed by glucose-6-phosphate isomerase: pgi.
alpha-D-Glucose 6-phosphate <=> beta-D-Fructose 6-phosphate (R02740, EC 5.3.1.9). Catalysed by glucose-6-phosphate isomerase: pgi.
Acetate => Acetyl-CoA. ATP + Acetate + CoA <=> AMP + Diphosphate + Acetyl-CoA (R00235, EC 6.2.1.1). Catalysed by acetyl-CoA synthetase: acs (Cj1537c).
(S)-Lactate <=> Pyruvate. (S)-Lactate + NAD+ <=> Pyruvate + NADH + H+ (R00703, EC 1.1.1.27). Catalysed by L-lactate dehydrogenase: ldh (Cj1167).
Ethanol <=> Acetaldehyde. Ethanol + NADP+ <=> Acetaldehyde + NADPH + H+ (R00746, EC 1.1.1.2). Catalysed by alcohol dehydrogenase (NADP+): Cj1548c.
D-Glucose 1-phosphate <=> alpha-D-Glucose 6-phosphate (R00959, EC 5.4.2.2). Catalysed by phosphomannomutase / phosphoglucomutase: Cj1407c.

## Compounds on the reference map, across all species
Pyruvate; Acetyl-CoA; D-Glucose; Acetate; Oxaloacetate; Thiamin diphosphate; Phosphoenolpyruvate; Acetaldehyde; D-Fructose 6-phosphate; D-Glucose 1-phosphate; Glycerone phosphate; D-Glyceraldehyde 3-phosphate; (S)-Lactate; 3-Phospho-D-glycerate; beta-D-Glucose; 3-Phospho-D-glyceroyl phosphate; alpha-D-Glucose; D-Fructose 1,6-bisphosphate; Ethanol; 2-Phospho-D-glycerate; alpha-D-Glucose 6-phosphate; 2,3-Bisphospho-D-glycerate; beta-D-Glucose 6-phosphate; Salicin; 2-(alpha-Hydroxyethyl)thiamine diphosphate; Arbutin; Arbutin 6-phosphate; Salicin 6-phosphate; Enzyme N6-(lipoyl)lysine; Enzyme N6-(dihydrolipoyl)lysine; [Dihydrolipoyllysine-residue acetyltransferase] S-acetyldihydrolipoyllysine

## Modules complete in this genome
Glycolysis, core module involving three-carbon compounds (M00002)
Gluconeogenesis, oxaloacetate => fructose-6P (M00003)
Pyruvate oxidation, pyruvate => acetyl-CoA (M00307)

## Related pathways
Citrate cycle (TCA cycle); Pentose phosphate pathway; Starch and sucrose metabolism; Pyruvate metabolism; Propanoate metabolism; Carbon fixation by Calvin cycle
